A KEGG organism pathway
Organism: Moellerella wisconsensis (Prokaryotes > Bacteria > Enterobacteria > Moellerella)
The steps and any description are KEGG's general ones. This genome's genes are matched to them by orthology.

[Reactions]
7-Methyl-3-oxo-6-octenoyl-CoA => 5-Methylhex-4-enoyl-CoA. 7-Methyl-3-oxo-6-octenoyl-CoA + CoA <=> 5-Methylhex-4-enoyl-CoA + Acetyl-CoA (R08091, EC 2.3.1.16). Catalysed by acetyl-CoA acyltransferase: fadI (MNY66_10065), fadA (MNY66_13580).
(2E)-5-Methylhexa-2,4-dienoyl-CoA => 3-Hydroxy-5-methylhex-4-enoyl-CoA. (2E)-5-Methylhexa-2,4-dienoyl-CoA + H2O <=> 3-Hydroxy-5-methylhex-4-enoyl-CoA (R08093, EC 4.2.1.17). Catalysed by 3-hydroxyacyl-CoA dehydrogenase / enoyl-CoA hydratase / 3-hydroxybutyryl-CoA epimerase: fadJ (MNY66_10060); 3-hydroxyacyl-CoA dehydrogenase / enoyl-CoA hydratase / 3-hydroxybutyryl-CoA epimerase / enoyl-CoA isomerase: fadB (MNY66_13575).
3-Hydroxy-5-methylhex-4-enoyl-CoA => 5-Methyl-3-oxo-4-hexenoyl-CoA. 3-Hydroxy-5-methylhex-4-enoyl-CoA + NAD+ <=> 5-Methyl-3-oxo-4-hexenoyl-CoA + NADH + H+ (R08094, EC 1.1.1.35). Catalysed by 3-hydroxyacyl-CoA dehydrogenase / enoyl-CoA hydratase / 3-hydroxybutyryl-CoA epimerase: fadJ; 3-hydroxyacyl-CoA dehydrogenase / enoyl-CoA hydratase / 3-hydroxybutyryl-CoA epimerase / enoyl-CoA isomerase: fadB.
5-Methyl-3-oxo-4-hexenoyl-CoA => 3-Methylcrotonyl-CoA. 5-Methyl-3-oxo-4-hexenoyl-CoA + CoA <=> 3-Methylcrotonyl-CoA + Acetyl-CoA (R08095, EC 2.3.1.16). Catalysed by acetyl-CoA acyltransferase: fadI, fadA.
cis-2-Methyl-5-isopropylhexa-2,5-dienoyl-CoA => 3-Hydroxy-2,6-dimethyl-5-methylene-heptanoyl-CoA. cis-2-Methyl-5-isopropylhexa-2,5-dienoyl-CoA + H2O <=> 3-Hydroxy-2,6-dimethyl-5-methylene-heptanoyl-CoA (R06411, EC 4.2.1.17). Catalysed by 3-hydroxyacyl-CoA dehydrogenase / enoyl-CoA hydratase / 3-hydroxybutyryl-CoA epimerase: fadJ; 3-hydroxyacyl-CoA dehydrogenase / enoyl-CoA hydratase / 3-hydroxybutyryl-CoA epimerase / enoyl-CoA isomerase: fadB.
trans-2-Methyl-5-isopropylhexa-2,5-dienoyl-CoA => 3-Hydroxy-2,6-dimethyl-5-methylene-heptanoyl-CoA. trans-2-Methyl-5-isopropylhexa-2,5-dienoyl-CoA + H2O <=> 3-Hydroxy-2,6-dimethyl-5-methylene-heptanoyl-CoA (R06412, EC 4.2.1.17). Catalysed by 3-hydroxyacyl-CoA dehydrogenase / enoyl-CoA hydratase / 3-hydroxybutyryl-CoA epimerase: fadJ; 3-hydroxyacyl-CoA dehydrogenase / enoyl-CoA hydratase / 3-hydroxybutyryl-CoA epimerase / enoyl-CoA isomerase: fadB.

This pathway is Pinene, camphor and geraniol degradation - Moellerella wisconsensis.
KEGG pathway mwi00907
Class: Metabolism > Metabolism of terpenoids and polyketides
